# Tp2g12110 targets

Organism: Thellungiella parvula
Source: PlantRegMap
Method: promoter motif matches that lie in conserved elements or pass the FunTFBS conservation filter

Targets with a functional binding site (FunTFBS) (21):
Tp2g18940, Tp7g16370, Tp6g16510, Tp7g29360, Tp5g10130, Tp1g03220, Tp7g25970, Tp5g14610, Tp3g06260, Tp7g06340, Tp3g21410, Tp6g19060, Tp1g09580, Tp3g21420, Tp5g13530, Tp3g11220, Tp6g08470, Tp5g29300, Tp3g15890, Tp7g29350, Tp2g18950

Targets with a motif in a conserved element (72):
Tp1g04880, Tp1g07300, Tp1g07940, Tp1g07950, Tp1g12550, Tp1g15690, Tp1g16720, Tp1g16740, Tp1g18550, Tp1g21670, Tp1g22880, Tp1g26220, Tp1g28530, Tp1g36060, Tp1g38780, Tp2g10250, Tp2g15050, Tp2g17230, Tp2g22850, Tp2g27110, Tp3g03170, Tp3g03300, Tp3g03370, Tp3g04790, Tp3g16490,
Tp3g16500, Tp3g18460, Tp3g18690, Tp3g18750, Tp4g12240, Tp4g15760, Tp4g17910, Tp4g21250, Tp4g25100, Tp4g27090, Tp4g27880, Tp5g00600, Tp5g12610, Tp5g19910, Tp5g23700, Tp5g24010, Tp5g24500, Tp5g25270, Tp5g26120, Tp5g31530, Tp5g33320, Tp6g00830, Tp6g12780, Tp6g19760, Tp6g19990,
Tp6g20000, Tp6g25710, Tp6g29140, Tp6g29730, Tp6g30710, Tp6g32030, Tp6g39410, Tp6g39890, Tp7g09420, Tp7g15030, Tp7g15970, Tp7g23040, Tp7g26100, Tp7g28450, Tp7g28960, Tp7g29970, Tp7g35240, Tp7g36020, Tp7g36790, Tp7g37230, Tp7g37240, Tp7g37570
